Organism: Fervidobacterium gondwanense DSM 13020. Proteins placed by automatic annotation (unreviewed entries).

Sub-pathway: glycine from L-serine
Step 1 of 1: glycine hydroxymethyltransferase (EC 2.1.2.1). Genes: glyA (SAMN02745226_00795, A0A1M7SDR7)
  (6R)-5,10-methylene-5,6,7,8-tetrahydrofolate + glycine + H2O = (6S)-5,6,7,8-tetrahydrofolate + L-serine [RHEA:15481]

Pathway: glycine biosynthesis (amino-acid biosynthesis) in Fervidobacterium gondwanense DSM 13020.
